# Pyrimidine metabolism - Thiohalobacter thiocyanaticus
KEGG pathway ttc00240
Organism: Thiohalobacter thiocyanaticus (Prokaryotes > Bacteria > other Gammaproteobacteria > Thiohalobacter)
Derived from the reference map by orthology, which does not show that the pathway is active here.
Class: Metabolism > Nucleotide metabolism

Pyrimidine deoxyribonucleotide biosynthesis, UDP => dTTP (module M00938, complete in this genome)
Step 1: UDP => dUDP. dUDP + Thioredoxin disulfide + H2O <=> Thioredoxin + UDP (R02018, EC 1.17.4.1). Catalysed by ribonucleoside-diphosphate reductase alpha chain: FOKN1_1136, FOKN1_2958; ribonucleoside-diphosphate reductase beta chain: FOKN1_1135.
Step 2: dUDP <=> dUTP. ATP + dUDP <=> ADP + dUTP (R02331, EC 2.7.4.6). Catalysed by nucleoside-diphosphate kinase: FOKN1_1229.
Step 3: dUTP => dUMP. dUTP + H2O <=> dUMP + Diphosphate (R02100, EC 3.6.1.23). Catalysed by dUTP diphosphatase: FOKN1_3033.
Step 4: dUMP => dTMP. dUMP + 5,10-Methylenetetrahydrofolate <=> Dihydrofolate + dTMP (R02101, EC 2.1.1.45). Catalysed by thymidylate synthase: FOKN1_2888.
Step 5: dTMP => dTDP. ATP + dTMP <=> ADP + dTDP (R02094, EC 2.7.4.9). Catalysed by dTMP kinase: FOKN1_1847.
Step 6: dTDP <=> dTTP. ATP + dTDP <=> ADP + dTTP (R02093, EC 2.7.4.6). Catalysed by nucleoside-diphosphate kinase: FOKN1_1229.

Pyrimidine ribonucleotide biosynthesis, UMP => UDP/UTP,CDP/CTP (module M00052, complete in this genome)
Step 1: UMP <=> UDP. ATP + UMP <=> ADP + UDP (R00158, EC 2.7.4.22). Catalysed by uridylate kinase: FOKN1_2078.
Step 2: UDP <=> UTP. ATP + UDP <=> ADP + UTP (R00156, EC 2.7.4.6). Catalysed by nucleoside-diphosphate kinase: FOKN1_1229.
Step 3: UTP => CTP. ATP + UTP + Ammonia <=> ADP + Orthophosphate + CTP (R00571, EC 6.3.4.2). Catalysed by CTP synthase: FOKN1_2058. Alternatively: ATP + UTP + L-Glutamine + H2O <=> ADP + Orthophosphate + CTP + L-Glutamate (R00573, EC 6.3.4.2). Catalysed by CTP synthase: FOKN1_2058.
Step 4: CTP <=> CDP. ATP + CDP <=> ADP + CTP (R00570, EC 2.7.4.6). Catalysed by nucleoside-diphosphate kinase: FOKN1_1229.

Deoxyribonucleotide biosynthesis, ADP/GDP/CDP/UDP => dATP/dGTP/dCTP/dUTP (module M00053, complete in this genome)
Step 1: ADP => dADP. dADP + Thioredoxin disulfide + H2O <=> Thioredoxin + ADP (R02017, EC 1.17.4.1). Catalysed by ribonucleoside-diphosphate reductase alpha chain: FOKN1_1136, FOKN1_2958; ribonucleoside-diphosphate reductase beta chain: FOKN1_1135.
Step 2: dADP => dATP. ATP + dADP <=> ADP + dATP (R01137, EC 2.7.4.6). Catalysed by nucleoside-diphosphate kinase: FOKN1_1229.
Step 3: New starting compound: GDP => dGDP. dGDP + Thioredoxin disulfide + H2O <=> GDP + Thioredoxin (R02019, EC 1.17.4.1). Catalysed by ribonucleoside-diphosphate reductase alpha chain: FOKN1_1136, FOKN1_2958; ribonucleoside-diphosphate reductase beta chain: FOKN1_1135.
Step 4: dGDP => dGTP. ATP + dGDP <=> ADP + dGTP (R01857, EC 2.7.4.6). Catalysed by nucleoside-diphosphate kinase: FOKN1_1229.
Step 5: New starting compound: CDP => dCDP. dCDP + Thioredoxin disulfide + H2O <=> Thioredoxin + CDP (R02024, EC 1.17.4.1). Catalysed by ribonucleoside-diphosphate reductase alpha chain: FOKN1_1136, FOKN1_2958; ribonucleoside-diphosphate reductase beta chain: FOKN1_1135.
Step 6: dCDP <=> dCTP. ATP + dCDP <=> ADP + dCTP (R02326, EC 2.7.4.6). Catalysed by nucleoside-diphosphate kinase: FOKN1_1229.
Step 7: New starting compound: UDP => dUDP. Reaction R02018 (FOKN1_1136, FOKN1_2958, FOKN1_1135), as in step 1 of module M00938.
Step 8: dUDP <=> dUTP. Reaction R02331 (FOKN1_1229), as in step 2 of module M00938.

De novo pyrimidine biosynthesis, glutamine (+ PRPP) => UMP (module M00051, partly present)
Step 1: L-Glutamine => Carbamoyl phosphate. 2 ATP + L-Glutamine + HCO3- + H2O <=> 2 ADP + Orthophosphate + L-Glutamate + Carbamoyl phosphate (R00575, EC 6.3.5.5). Catalysed by carbamoyl-phosphate synthase large subunit: FOKN1_1697; carbamoyl-phosphate synthase small subunit: FOKN1_1696.
Step 2: Carbamoyl phosphate => N-Carbamoyl-L-aspartate. Carbamoyl phosphate + L-Aspartate <=> Orthophosphate + N-Carbamoyl-L-aspartate (R01397, EC 2.1.3.2). Catalysed by aspartate carbamoyltransferase catalytic subunit: FOKN1_3014, FOKN1_0929.
Step 3: N-Carbamoyl-L-aspartate <=> (S)-Dihydroorotate. (S)-Dihydroorotate + H2O <=> N-Carbamoyl-L-aspartate (R01993, EC 3.5.2.3). Catalysed by dihydroorotase: FOKN1_2564, FOKN1_3015.
Step 4: (S)-Dihydroorotate <=> Orotate. (S)-Dihydroorotate + Fumarate <=> Orotate + Succinate (R01867, EC 1.3.98.1). Catalysed by dihydroorotate dehydrogenase (fumarate): FOKN1_1242. Alternatively: (S)-Dihydroorotate + NAD+ <=> Orotate + H+ + NADH (R01869, EC 1.3.1.14). Catalysed by dihydroorotate dehydrogenase electron transfer subunit: FOKN1_3016; dihydroorotate dehydrogenase (NAD+) catalytic subunit: FOKN1_0164.
Step 5: Orotate + 5-Phospho-alpha-D-ribose 1-diphosphate <=> Orotidine 5'-phosphate. Orotidine 5'-phosphate + Diphosphate <=> Orotate + 5-Phospho-alpha-D-ribose 1-diphosphate (R01870, EC 2.4.2.10). Catalysed by orotate phosphoribosyltransferase: FOKN1_3028.
Step 6: Orotidine 5'-phosphate => UMP. Orotidine 5'-phosphate <=> UMP + CO2 (R00965, EC 4.1.1.23). Catalysed by orotidine-5'-phosphate decarboxylase: FOKN1_2175.

Further reactions
- 3-Ureidopropionate => beta-Alanine. 3-Ureidopropionate + H2O <=> beta-Alanine + CO2 + Ammonia (R00905, EC 3.5.1.6). Catalysed by beta-ureidopropionase / N-carbamoyl-L-amino-acid hydrolase: FOKN1_0926.
- (R)-3-Ureidoisobutyrate => (R)-3-Amino-2-methylpropanoate. (R)-3-Ureidoisobutyrate + H2O <=> (R)-3-Amino-2-methylpropanoate + CO2 + Ammonia (R04666, EC 3.5.1.6). Catalysed by beta-ureidopropionase / N-carbamoyl-L-amino-acid hydrolase: FOKN1_0926.
- Uracil => UMP. UMP + Diphosphate <=> Uracil + 5-Phospho-alpha-D-ribose 1-diphosphate (R00966, EC 2.4.2.9). Catalysed by pyrimidine operon attenuation protein / uracil phosphoribosyltransferase: FOKN1_3013.
- UMP => Uridine. UMP + H2O <=> Uridine + Orthophosphate (R00963, EC 3.1.3.5). Catalysed by 5'-nucleotidase: FOKN1_1351; 5'/3'-nucleotidase: FOKN1_2041.
- dUMP => dUDP. ATP + dUMP <=> ADP + dUDP (R02098, EC 2.7.4.9). Catalysed by dTMP kinase: FOKN1_1847.
- dUMP => Deoxyuridine. dUMP + H2O <=> Deoxyuridine + Orthophosphate (R02102, EC 3.1.3.5). Catalysed by 5'-nucleotidase: FOKN1_1351; 5'/3'-nucleotidase: FOKN1_2041.
- Deoxyuridine <=> Uracil. Deoxyuridine + Orthophosphate <=> Uracil + 2-Deoxy-D-ribose 1-phosphate (R02484, EC 2.4.2.4). Catalysed by thymidine phosphorylase: FOKN1_2622.
- dTMP => Thymidine. dTMP + H2O <=> Thymidine + Orthophosphate (R01569, EC 3.1.3.5). Catalysed by 5'-nucleotidase: FOKN1_1351; 5'/3'-nucleotidase: FOKN1_2041.
- Thymidine <=> Thymine + 2-Deoxy-D-ribose 1-phosphate. Thymidine + Orthophosphate <=> Thymine + 2-Deoxy-D-ribose 1-phosphate (R01570, EC 2.4.2.4). Catalysed by thymidine phosphorylase: FOKN1_2622.
- dTTP => dTMP. dTTP + H2O <=> dTMP + Diphosphate (R11323, EC 3.6.1.-). Catalysed by nucleoside triphosphate pyrophosphatase: FOKN1_0996.
- UTP => UMP. UTP + H2O <=> UMP + Diphosphate (R00662, EC 3.6.1.-). Catalysed by nucleoside triphosphate pyrophosphatase: FOKN1_0996.
- CTP => CMP. CTP + H2O <=> CMP + Diphosphate (R00515, EC 3.6.1.-). Catalysed by nucleoside triphosphate pyrophosphatase: FOKN1_0996.
- CMP => Cytidine. CMP + H2O <=> Cytidine + Orthophosphate (R00511, EC 3.1.3.5). Catalysed by 5'-nucleotidase: FOKN1_1351; 5'/3'-nucleotidase: FOKN1_2041.
- CMP <=> CDP. ATP + CMP <=> ADP + CDP (R00512, EC 2.7.4.25). Catalysed by CMP/dCMP kinase: FOKN1_2180.
- dCMP => Deoxycytidine. dCMP + H2O <=> Deoxycytidine + Orthophosphate (R01664, EC 3.1.3.5). Catalysed by 5'-nucleotidase: FOKN1_1351; 5'/3'-nucleotidase: FOKN1_2041.
- dCMP <=> dCDP. ATP + dCMP <=> ADP + dCDP (R01665, EC 2.7.4.25). Catalysed by CMP/dCMP kinase: FOKN1_2180.
- 2'-Deoxy-5-hydroxymethylcytidine-5'-diphosphate => 2'-Deoxy-5-hydroxymethylcytidine-5'-triphosphate. 2'-Deoxy-5-hydroxymethylcytidine-5'-diphosphate + ATP <=> 2'-Deoxy-5-hydroxymethylcytidine-5'-triphosphate + ADP (R00139, EC 2.7.4.6). Catalysed by nucleoside-diphosphate kinase: FOKN1_1229.
- dCTP => dUTP. dCTP + H2O <=> dUTP + Ammonia (R02325, EC 3.5.4.13). Catalysed by dCTP deaminase: FOKN1_0974.
- 3'-UMP => Uridine. 3'-UMP + H2O <=> Uridine + Orthophosphate (R01877, EC 3.1.3.6). Catalysed by 5'/3'-nucleotidase: FOKN1_2041.
- 3'-CMP => Cytidine. 3'-CMP + H2O <=> Cytidine + Orthophosphate (R02370, EC 3.1.3.6). Catalysed by 5'/3'-nucleotidase: FOKN1_2041.

Modules complete in this genome
- Pyrimidine ribonucleotide biosynthesis, UMP => UDP/UTP,CDP/CTP (M00052)
- Deoxyribonucleotide biosynthesis, ADP/GDP/CDP/UDP => dATP/dGTP/dCTP/dUTP (M00053)
- Pyrimidine deoxyribonucleotide biosynthesis, UDP => dTTP (M00938)
